Carbohydrate metabolism > gluconeogenesis > pyruvate orthophosphate dikinase activity
Setaria italica, MapMan bin assignment (PLAZA 5.0)

Identifier: 3.10.2
Parent bin: Carbohydrate metabolism > gluconeogenesis
Child terms with annotated genes: Carbohydrate metabolism > gluconeogenesis > pyruvate orthophosphate dikinase activity > pyruvate orthophosphate dikinase (2); Carbohydrate metabolism > gluconeogenesis > pyruvate orthophosphate dikinase activity > regulatory pyruvate orthophosphate dikinase kinase (1)

Carbohydrate metabolism > gluconeogenesis > pyruvate orthophosphate dikinase activity > pyruvate orthophosphate dikinase (2):
- Seita.3G247900
- Seita.9G354600

Carbohydrate metabolism > gluconeogenesis > pyruvate orthophosphate dikinase activity > regulatory pyruvate orthophosphate dikinase kinase (1):
- Seita.2G338600
